# Nutrient uptake > transition metal homeostasis > transport > zinc cation transporter (Zn-CDF)

Organism: Lotus japonicus
Source: MapMan bin assignment (MapMan store resource 543)

Genes assigned to this bin (5):
- lotjagi1g1v0726700
- lotjagi1g1v0797000
- lotjagi2g1v0159000
- lotjagi3g1v0404100
- lotjagi3g1v0491200

Identifier: 25.4.4.6
Parent bin: Nutrient uptake > transition metal homeostasis > transport
